Pathway: Selenocompound metabolism - Desulforamulus ferrireducens
KEGG pathway dfg00450
Organism: Desulforamulus ferrireducens (Prokaryotes > Bacteria > Clostridia > Desulforamulus)
The steps and any description are KEGG's general ones. This genome's genes are matched to them by orthology.
Class: Metabolism > Metabolism of other amino acids

## Reactions
L-Seryl-tRNA(Sec) + Selenophosphoric acid => L-Selenocysteinyl-tRNA(Sec). L-Seryl-tRNA(Sec) + Selenophosphoric acid <=> L-Selenocysteinyl-tRNA(Sec) + Orthophosphate (R08219, EC 2.9.1.1). Catalysed by L-seryl-tRNA(Ser) seleniumtransferase: B0537_10990.
Selenate => Adenylyl selenate. ATP + Selenate <=> Diphosphate + Adenylyl selenate (R04929, EC 2.7.7.4). Catalysed by sulfate adenylyltransferase: B0537_03645.
Selenohomocysteine => L-Selenomethionine. Selenohomocysteine + 5-Methyltetrahydropteroyltri-L-glutamate <=> L-Selenomethionine + Tetrahydropteroyltri-L-glutamate (R09365, EC 2.1.1.13). Catalysed by 5-methyltetrahydrofolate--homocysteine methyltransferase: B0537_11080.
L-Selenomethionine => Selenomethionyl-tRNA(Met). ATP + L-Selenomethionine + tRNA(Met) <=> AMP + Diphosphate + Selenomethionyl-tRNA(Met) (R04773, EC 6.1.1.10). Catalysed by methionyl-tRNA synthetase: B0537_01115.
Selenite => Hydrogen selenide. Hydrogen selenide + 3 NADP+ + 3 H2O <=> Selenite + 3 NADPH + 5 H+ (R03596, EC 1.8.1.9). Catalysed by thioredoxin reductase (NADPH): B0537_02640, B0537_02835, B0537_08365, B0537_08520.
Methylselenic acid => Methaneselenol. 2 NADPH + 2 H+ + Methylselenic acid <=> 2 NADP+ + 2 H2O + Methaneselenol (R09372, EC 1.8.1.9). Catalysed by thioredoxin reductase (NADPH): B0537_02640, B0537_02835, B0537_08365, B0537_08520.
